Organism: Utricularia gibba
Source: MapMan bin assignment (PLAZA 5.0)

Genes assigned to this bin (1):
- unitig_32.g11680

MapMan bin: Amino acid metabolism > degradation > branched-chain amino acid > isoleucine > 3-hydroxypropionate dehydrogenase
Identifier: 4.2.7.7.1
Parent bin: Amino acid metabolism > degradation > branched-chain amino acid > isoleucine
